Organism: Mus musculus (translated from human by orthology)

Regulation collected from pathway and interaction resources:
1. Prkaca (cAMP-dependent protein kinase catalytic subunit alpha) activates [this gene product] [HPRD, PhosphoPoint, PhosphoSite, SIGNOR, iPTMnet, phosphoELM; PMID 9109552, 9334190]
2. Signalling regulators without a cited paper, each activates [this gene product]: Crh [Wang]
3. Signalling regulators without a cited paper, each acts on [this gene product]: Prkx [HPRD, phosphoELM]
4. Mitf (Microphthalmia-associated transcription factor) induces transcription of [this gene product] [ExTRI, TFactS; PMID 12220516, 1999537, 9558376]
5. Ascl1 (Achaete-scute homolog 1) represses transcription of [this gene product] [ExTRI, TRRUST, DoRothEA confidence D; PMID 15870121, 19744316]
6. Nfyb (Nuclear transcription factor Y subunit beta) induces transcription of [this gene product] [TRRUST, DoRothEA confidence D; PMID 9645961]
7. Transcription factors without a cited paper, each induces transcription of [this gene product]: Fev [TFactS]
8. Phosphorylation at Ser61 by Prkaca [SIGNOR; PMID 9109552]
9. Phosphorylation at Ser262 by Prkaca [PhosphoSite]

Target: Tph1
Identifier: P17532
Protein name: Tryptophan 5-hydroxylase 1